Urea degradation in Helicobacter bizzozeronii CIII-1

Class: Nitrogen metabolism. Proteins placed by automatic annotation (unreviewed entries).

Sub-pathway: CO(2) and NH(3) from urea (urease route)
Step 1 of 1: urease (EC 3.5.1.5). Genes: ureA (HBZC1_10430, F8KT78), ureB (HBZC1_10440, F8KT79)
  urea + 2 H2O + H(+) = hydrogencarbonate + 2 NH4(+) [RHEA:20557]
